Phosphatidylglycerol biosynthesis in Aneurinibacillus soli

Class: Phospholipid metabolism. Proteins placed by automatic annotation (unreviewed entries).

Sub-pathway: phosphatidylglycerol from CDP-diacylglycerol
Step 1 of 2: CDP-diacylglycerol--glycerol-3-phosphate 1-phosphatidyltransferase (EC 2.7.8.5). Genes: pgsA (CB4_03003, A0A0U5AYJ5)
  a CDP-1,2-diacyl-sn-glycerol + sn-glycerol 3-phosphate = a 1,2-diacyl-sn-glycero-3-phospho-(1'-sn-glycero-3'-phosphate) + CMP + H(+) [RHEA:12593]
